# Starch and sucrose metabolism - Corylus avellana (European hazelnut)
KEGG pathway cave00500
Organism: Corylus avellana (European hazelnut) (Eukaryotes > Plants > Eudicots > Birch family)
Genes are placed on KEGG's reference pathway by orthology. The organism may not use every step.
Class: Metabolism > Carbohydrate metabolism

Glycogen biosynthesis, glucose-1P => glycogen/starch (module M00854, complete in this genome)
(1) D-Glucose 1-phosphate => UDP-glucose. UTP + D-Glucose 1-phosphate <=> Diphosphate + UDP-glucose (R00289, EC 2.7.7.9). Catalysed by UTP--glucose-1-phosphate uridylyltransferase: 132187122, 132181251.
(2) UDP-glucose => Amylose. UDP-glucose + Amylose <=> UDP + Amylose (R00292, EC 2.4.1.242). Catalysed by granule-bound starch synthase: 132173938, 132186901.
(3) From the substrate of step 1: D-Glucose 1-phosphate => ADP-glucose. ATP + D-Glucose 1-phosphate <=> Diphosphate + ADP-glucose (R00948, EC 2.7.7.27). Catalysed by glucose-1-phosphate adenylyltransferase: 132177060, 132189130, ADG1 (132181177), APL1 (132182906), 132162329.
(4) ADP-glucose => Amylose. ADP-glucose + Amylose <=> ADP + Amylose (R02421, EC 2.4.1.21, 2.4.1.242). Catalysed by starch synthase: 132190479, SS1 (132167978), SS4 (132168856), 132168877, SS2 (132180734), SS3 (132171324); granule-bound starch synthase: 132173938, 132186901.
(5) Amylose <=> Starch (R02110, EC 2.4.1.18). Catalysed by 1,4-alpha-glucan branching enzyme: 132189181, 132191958, EMB2729 (132175455).

Further reactions
  Starch => Maltodextrin. Starch + n H2O <=> (n+1) Maltodextrin (R11261, EC 3.2.1.68). Catalysed by isoamylase: DBE1 (132171482), ISA1 (132183838), ISA3 (132184337).
  Starch => D-Glucose 1-phosphate. Starch + Orthophosphate <=> Amylose + D-Glucose 1-phosphate (R02111, EC 2.4.1.1). Catalysed by glycogen phosphorylase: PHS2 (132163421), 132180478; 4-alpha-glucanotransferase: DPE1 (132166378), DPE2 (132161819).
  alpha,alpha'-Trehalose 6-phosphate => alpha,alpha-Trehalose. alpha,alpha'-Trehalose 6-phosphate + H2O <=> alpha,alpha-Trehalose + Orthophosphate (R02778, EC 3.1.3.12). Catalysed by trehalose 6-phosphate phosphatase: 132164221.
  Cellobiose => D-Glucose. Cellobiose + H2O <=> 2 D-Glucose (R00306, EC 3.2.1.21). Catalysed by beta-glucosidase: 132163274, 132163283, 132163335, 132163337, 132163340, 132163489, 132163490, 132187911, 132164720, BGLU40 (132177085), BGLU42 (132168707), 132171121, 132173775, 132185356, BGLU41 (132174692); beta-glucosidase: 132163510, 132163577, 132164014, 132164015, 132187540, 132164218, 132192322, 132192355, 132174847; beta-glucosidase: BGLU47 (132170764), 132184075, 132184100, 132184473.
  Cellulose => Cellodextrin. Cellulose + H2O <=> Cellulose + Cellodextrin (R11307, EC 3.2.1.4). Catalysed by endoglucanase: GH9A1 (132177516), 132178394, GH9C1 (132178396), KOR2 (132166281), GH9B6 (132179249), 132182008, 132182009, 132182320, 132182899, 132172729, GH9A4 (132184886), 132174668, 132174736.
  Cellodextrin => Cellobiose + D-Glucose. Cellodextrin + (n-2) H2O <=> (n-2) D-Glucose + Cellobiose (R02887, EC 3.2.1.21). Catalysed by beta-glucosidase: 132163274, 132163283, 132163335, 132163337, 132163340, 132163489, 132163490, 132187911, 132164720, BGLU40, BGLU42, 132171121, 132173775, 132185356, BGLU41; beta-glucosidase: 132163510, 132163577, 132164014, 132164015, 132187540, 132164218, 132192322, 132192355, 132174847; beta-glucosidase: BGLU47, 132184075, 132184100, 132184473.
  Cellodextrin <=> Cellobiose (R11308, EC 3.2.1.4). Catalysed by endoglucanase: GH9A1, 132178394, GH9C1, KOR2, GH9B6, 132182008, 132182009, 132182320, 132182899, 132172729, GH9A4, 132174668, 132174736.
  ADP-glucose => D-Glucose 1-phosphate. ADP-glucose + H2O <=> AMP + D-Glucose 1-phosphate (R00951, EC 3.6.1.21). Catalysed by ADP-sugar diphosphatase: NUDX14 (132173607).
  Starch <=> Dextrin + Maltose (R02112, EC 3.2.1.1, 3.2.1.2). Catalysed by alpha-amylase: 132177043, AMY3 (132177044), AMY2 (132190573), 132184237, 132185948; beta-amylase: 132175924, BAM7 (132187260), 132180077, 132180079, 132181423, BMY2 (132174681), BAM2 (132186032), CT-BMY (132175029).
  Maltose => D-Glucose. Maltose + H2O <=> 2 D-Glucose (R00028, EC 3.2.1.20). Catalysed by alpha-glucosidase: 132179235, 132169625, 132171586.
  Maltose => D-Glucose + Amylose. Amylose + n D-Glucose <=> n Maltose (R05196, EC 2.4.1.25). Catalysed by 4-alpha-glucanotransferase: DPE1, DPE2.
  Maltodextrin => Maltose. Maltodextrin + H2O <=> Maltose (R11262, EC 3.2.1.1, 3.2.1.2). Catalysed by alpha-amylase: 132177043, AMY3, AMY2, 132184237, 132185948; beta-amylase: 132175924, BAM7, 132180077, 132180079, 132181423, BMY2, BAM2, CT-BMY.
  UDP-glucose => D-Glucose 1-phosphate. UDP-glucose + H2O <=> UMP + D-Glucose 1-phosphate (R00287, EC 3.6.1.9). Catalysed by ectonucleotide pyrophosphatase/phosphodiesterase family member 1/3: 132166534.
  UDP-glucose => Sucrose 6'-phosphate. UDP-glucose + D-Fructose 6-phosphate <=> UDP + Sucrose 6'-phosphate (R00766, EC 2.4.1.14). Catalysed by sucrose-phosphate synthase: SPS1F (132164903), 132189719, SPS3F (132179620), ATSPS4F (132180527).
  Sucrose 6'-phosphate => Sucrose. Sucrose 6'-phosphate + H2O <=> Sucrose + Orthophosphate (R00805, EC 3.1.3.24). Catalysed by sucrose-6-phosphatase: 132167551, 132191517.
  Sucrose => D-Glucose + D-Fructose. Sucrose + H2O <=> D-Fructose + D-Glucose (R00801, EC 3.2.1.20, 3.2.1.26). Catalysed by alpha-glucosidase: 132179235, 132169625, 132171586; beta-fructofuranosidase: 132187329, 132187459, 132176597, 132187598, 132187635, 132180805, 132192240, 132186512, 132186513.
  D-Fructose + UDP-glucose => Sucrose. UDP-glucose + D-Fructose <=> UDP + Sucrose (R00806, EC 2.4.1.13). Catalysed by sucrose synthase: SUS4 (132164910), 132181029, 132183910, SUS3 (132172810).
  Sucrose 6-phosphate => D-Fructose + D-Glucose 6-phosphate. Sucrose 6-phosphate + H2O <=> D-Fructose + D-Glucose 6-phosphate (R03921, EC 3.2.1.26). Catalysed by beta-fructofuranosidase: 132187329, 132187459, 132176597, 132187598, 132187635, 132180805, 132192240, 132186512, 132186513.
  1,3-beta-D-Glucan => D-Glucose. 1,3-beta-D-Glucan + H2O <=> D-Glucose + 1,3-beta-D-Glucan (R00308, EC 3.2.1.39). Catalysed by glucan endo-1,3-beta-glucosidase 1/2/3: 132177297, 132180936, 132171337; glucan endo-1,3-beta-glucosidase 4: 132164588; glucan endo-1,3-beta-glucosidase 5/6: 132190384, 132190593.
  beta-D-Glucoside => D-Glucose. beta-D-Glucoside + H2O <=> D-Glucose + ROH (R03527, EC 3.2.1.21). Catalysed by beta-glucosidase: 132163274, 132163283, 132163335, 132163337, 132163340, 132163489, 132163490, 132187911, 132164720, BGLU40, BGLU42, 132171121, 132173775, 132185356, BGLU41; beta-glucosidase: 132163510, 132163577, 132164014, 132164015, 132187540, 132164218, 132192322, 132192355, 132174847; beta-glucosidase: BGLU47, 132184075, 132184100, 132184473.

Other genes on the map
  132176963: probable trehalose-phosphate phosphatase

Modules complete in this genome
  Glycogen biosynthesis, glucose-1P => glycogen/starch (M00854)
